# Carotenoid biosynthesis - Sphingobium chlorophenolicum
KEGG pathway sch00906
Organism: Sphingobium chlorophenolicum (Prokaryotes > Bacteria > Alphaproteobacteria > Sphingobium)
Projected from a reference pathway through KEGG orthologs, so not all of it need apply to this organism.
Class: Metabolism > Metabolism of terpenoids and polyketides

[Lycopene biosynthesis, geranylgeranyl-PP => lycopene (module M00097, complete in this genome)]
Step 1: Geranylgeranyl diphosphate => Prephytoene diphosphate. 2 Geranylgeranyl diphosphate <=> Diphosphate + Prephytoene diphosphate (R02065, EC 2.5.1.32). Catalysed by 15-cis-phytoene synthase: Sphch_1941.
Step 2: Prephytoene diphosphate => 15-cis-Phytoene. Prephytoene diphosphate <=> Diphosphate + 15-cis-Phytoene (R04218, EC 2.5.1.32). Catalysed by 15-cis-phytoene synthase: Sphch_1941.
Step 3: 15-cis-Phytoene => 15,9'-dicis-Phytofluene. Reaction R09653. No gene is listed for this step.
Step 4: 15,9'-dicis-Phytofluene => 9,15,9'-tricis-zeta-Carotene. Reaction R09654. No gene is listed for this step.
Step 5: 9,15,9'-tricis-zeta-Carotene => 9,9'-dicis-zeta-Carotene. Reaction R09655. No gene is listed for this step.
Step 6: 9,9'-dicis-zeta-Carotene => 7,9,9'-tricis-Neurosporene. Reaction R09656. No gene is listed for this step.
Step 7: 7,9,9'-tricis-Neurosporene => 7,9,7',9'-tetracis-Lycopene. Reaction R09658. No gene is listed for this step.
Step 8: 7,9,7',9'-tetracis-Lycopene => Lycopene. Reaction R07512. No gene is listed for this step.
Step 9: From the product of step 2: 15-cis-Phytoene => all-trans-Phytofluene. 15-cis-Phytoene + Acceptor <=> all-trans-Phytofluene + Reduced acceptor (R09692, EC 1.3.99.28, 1.3.99.29, 1.3.99.31). Catalysed by phytoene desaturase: Sphch_1943.
Step 10: all-trans-Phytofluene => all-trans-zeta-Carotene. all-trans-Phytofluene + Acceptor <=> all-trans-zeta-Carotene + Reduced acceptor (R04787, EC 1.3.99.28, 1.3.99.29, 1.3.99.31). Catalysed by phytoene desaturase: Sphch_1943.
Step 11: all-trans-zeta-Carotene => all-trans-Neurosporene. all-trans-zeta-Carotene + Reduced acceptor + Oxygen <=> all-trans-Neurosporene + 2 H2O + Acceptor (R04798, EC 1.3.99.26, 1.3.99.28, 1.3.99.31). Catalysed by phytoene desaturase: Sphch_1943.
Step 12: all-trans-Neurosporene => Lycopene. all-trans-Neurosporene + Reduced acceptor + Oxygen <=> Lycopene + Acceptor + 2 H2O (R04800, EC 1.3.99.26, 1.3.99.31). Catalysed by phytoene desaturase: Sphch_1943.

[Zeaxanthin biosynthesis, lycopene => beta-carotene => zeaxanthin (module M01045, complete in this genome)]
Step 1: Lycopene <=> gamma-Carotene (R05341, EC 5.5.1.19). Catalysed by lycopene beta-cyclase: Sphch_1944.
Step 2: gamma-Carotene <=> beta-Carotene (R03824, EC 5.5.1.19). Catalysed by lycopene beta-cyclase: Sphch_1944.
Step 3: beta-Carotene => beta-Cryptoxanthin. beta-Carotene + 2 Reduced ferredoxin + H+ + Oxygen <=> beta-Cryptoxanthin + 2 Oxidized ferredoxin + H2O (R07558, EC 1.14.15.24). Catalysed by beta-carotene 3-hydroxylase: Sphch_2465.
Step 4: beta-Cryptoxanthin => Zeaxanthin. beta-Cryptoxanthin + 2 Reduced ferredoxin + H+ + Oxygen <=> Zeaxanthin + 2 Oxidized ferredoxin + H2O (R07559, EC 1.14.15.24). Catalysed by beta-carotene 3-hydroxylase: Sphch_2465.

[Lutein biosynthesis, plants, lycopene => lutein (module M01040, partly present)]
Step 1: Lycopene => delta-Carotene. Reaction R06963. No gene is listed for this step.
Step 2: delta-Carotene <=> alpha-Carotene (R06962, EC 5.5.1.19). Catalysed by lycopene beta-cyclase: Sphch_1944.
Step 3: alpha-Carotene => Zeinoxanthin. alpha-Carotene + 2 Reduced ferredoxin + H+ + Oxygen <=> Zeinoxanthin + 2 Oxidized ferredoxin + H2O (R07530, EC 1.14.15.24). Catalysed by beta-carotene 3-hydroxylase: Sphch_2465.
Step 4: Zeinoxanthin => Lutein. Reaction R07531. No gene is listed for this step.

[Further reactions]
- Canthaxanthin => Phoenicoxanthin. Canthaxanthin + 2 Reduced ferredoxin + H+ + Oxygen <=> Phoenicoxanthin + 2 Oxidized ferredoxin + H2O (R07568, EC 1.14.15.24). Catalysed by beta-carotene 3-hydroxylase: Sphch_2465.
- Phoenicoxanthin => Astaxanthin. Phoenicoxanthin + 2 Reduced ferredoxin + H+ + Oxygen <=> Astaxanthin + 2 Oxidized ferredoxin + H2O (R07572, EC 1.14.15.24). Catalysed by beta-carotene 3-hydroxylase: Sphch_2465.
- Prephytoene diphosphate => 15-cis-Phytoene. Prephytoene diphosphate <=> all-trans-Phytoene + Diphosphate (R07270, EC 2.5.1.32). Catalysed by 15-cis-phytoene synthase: Sphch_1941.
- all-trans-Neurosporene <=> beta-Zeacarotene (R04801, EC 5.5.1.19). Catalysed by lycopene beta-cyclase: Sphch_1944.
- beta-Zeacarotene <=> 7,8-Dihydro-beta-carotene (R07856, EC 5.5.1.19). Catalysed by lycopene beta-cyclase: Sphch_1944.
- alpha-Cryptoxanthin => Lutein. alpha-Cryptoxanthin + 2 Reduced ferredoxin + H+ + Oxygen <=> Lutein + 2 Oxidized ferredoxin + H2O (R07851, EC 1.14.15.24). Catalysed by beta-carotene 3-hydroxylase: Sphch_2465.
- Echinenone => 3'-Hydroxyechinenone. Echinenone + 2 Reduced ferredoxin + H+ + Oxygen <=> 3'-Hydroxyechinenone + 2 Oxidized ferredoxin + H2O (R07561, EC 1.14.15.24). Catalysed by beta-carotene 3-hydroxylase: Sphch_2465.
- 3'-Hydroxyechinenone => Adonixanthin. 3'-Hydroxyechinenone + 2 Reduced ferredoxin + H+ + Oxygen <=> Adonixanthin + 2 Oxidized ferredoxin + H2O (R07569, EC 1.14.15.24). Catalysed by beta-carotene 3-hydroxylase: Sphch_2465.
- Echinenone => 3-Hydroxyechinenone. Echinenone + 2 Reduced ferredoxin + H+ + Oxygen <=> 3-Hydroxyechinenone + 2 Oxidized ferredoxin + H2O (R07562, EC 1.14.15.24). Catalysed by beta-carotene 3-hydroxylase: Sphch_2465.
- 3-Hydroxyechinenone => Adonixanthin. 3-Hydroxyechinenone + 2 Reduced ferredoxin + H+ + Oxygen <=> Adonixanthin + 2 Oxidized ferredoxin + H2O (R07570, EC 1.14.15.24). Catalysed by beta-carotene 3-hydroxylase: Sphch_2465.

[Modules complete in this genome]
- Lycopene biosynthesis, geranylgeranyl-PP => lycopene (M00097)
- Zeaxanthin biosynthesis, lycopene => beta-carotene => zeaxanthin (M01045)
